Organism: Chondrus crispus
Source: MapMan bin assignment (Mercator4 X4, Ensembl Plants 39)

Genes assigned to this bin (1):
- CHC_T00006316001 (hypothetical protein)

MapMan bin: Polyamine metabolism > putrescine > synthesis > plastidial/nuclear pathway > N-carbamoylputrescine amidohydrolase
Identifier: 8.1.1.1.3
Parent bin: Polyamine metabolism > putrescine > synthesis > plastidial/nuclear pathway
